Organism: Serpentinicella alkaliphila. Proteins placed by automatic annotation (unreviewed entries).

Other members. Genes: EDD79_100855 (A0A4R2TJL2), EDD79_100853 (A0A4R2TLM1)

Pathway: Fe-Mo cofactor biosynthesis (cofactor biosynthesis) in Serpentinicella alkaliphila.
